KBase model GCF_000010085.1: Folate biosynthesis
Organism: Sodalis glossinidius str. 'morsitans'
13 reactions and 9 genes.
The model file names no subsystems; reactions are grouped by the subsystem or pathway that their identifiers have in BiGG, VMH, KEGG or MetaCyc, so a group may be only a fragment of its pathway.

- L-Glutamine + Chorismate ⇌ L-Glutamate + ADC in the cytosol. chorismate:L-glutamine aminotransferase (EC 2.6.1.85), encoded by SGP1_RS20980 or SGP1_RS12330 or SGP1_RS11705. KEGG R01716.
- ATP + L-Glutamate + Dihydropteroate → ADP + Phosphate + H+ + Dihydrofolate in the cytosol. 7,8-dihydropteroate:L-glutamate ligase (ADP-forming) (EC 6.3.2.12, 6.3.2.17), encoded by SGP1_RS14670. KEGG R02237.
- ATP + L-Glutamate + Tetrahydrofolate → ADP + Phosphate + H+ + THF-L-glutamate in the cytosol. Tetrahydrofolate:L-glutamate gamma-ligase (ADP-forming) (EC 6.3.2.17), encoded by SGP1_RS14670. KEGG R00942.
- ADC → Pyruvate + H+ + ABEE in the cytosol. 4-amino-4-deoxychorismate pyruvate-lyase (EC 4.1.3.38), encoded by SGP1_RS09170. KEGG R05553.
- ABEE + 2-Amino-4-hydroxy-6-hydroxymethyl-7-8-dihydropteridinediphosphate → PPi + H+ + Dihydropteroate in the cytosol. 2-amino-4-hydroxy-6-hydroxymethyl-7,8-dihydropteridine-diphosphate:4-aminobenzoate 2-amino-4-hydroxydihydropteridine-6-methenyltransferase (EC 2.5.1.15), encoded by SGP1_RS03515. KEGG R03067.
- ABEE + 6-hydroxymethyl dihydropterin ⇌ H2O + Dihydropteroate in the cytosol. 2-amino-4-hydroxy-6-hydroxymethyl-7,8-dihydropteridine:4-aminobenzoate 2-amino-4-hydroxydihydropteridine-6-methenyltransferase (EC 2.5.1.15), encoded by SGP1_RS03515. KEGG R03066.
- H2O + GTP → Formamidopyrimidine nucleoside triphosphate in the cytosol. GTP 8,9-hydrolase (EC 3.5.4.16), encoded by SGP1_RS08270. KEGG R00428.
- H2O + Formamidopyrimidine nucleoside triphosphate ⇌ Formate + H+ + 2,5-Diaminopyrimidine nucleoside triphosphate in the cytosol. formamidopyrimidine nucleoside triphosphate amidohydrolase (EC 3.5.4.16), encoded by SGP1_RS08270. KEGG R05046.
- 2,5-Diaminopyrimidine nucleoside triphosphate ⇌ 2,5-Diamino-6-(5'-triphosphoryl-3',4'-trihydroxy-2'-oxopentyl)- amino-4-oxopyrimidine in the cytosol. 2,5-Diaminopyrimidine nucleoside triphosphate mutase (EC 3.5.4.16), encoded by SGP1_RS08270. KEGG R05048.
- 2,5-Diamino-6-(5'-triphosphoryl-3',4'-trihydroxy-2'-oxopentyl)- amino-4-oxopyrimidine → H2O + 7,8-Dihydroneopterin 3'-triphosphate in the cytosol. 2-Amino-4-hydroxy-6-(erythro-1,2,3-trihydroxypropyl) dihydropteridine triphosphate hydrolase (EC 3.5.4.16), encoded by SGP1_RS08270. KEGG R04639.
- 3 H2O + 7,8-Dihydroneopterin 3'-triphosphate → 3 Phosphate + 3 H+ + Dihydroneopterin in the cytosol. 2-Amino-4-hydroxy-6-(erythro-1,2,3-trihydroxypropyl) dihydropteridine triphosphate phosphohydrolase (alkaline optimum) (EC 3.1.3.1), no gene assigned. KEGG R04620.
- Dihydroneopterin ⇌ Glycolaldehyde + 6-hydroxymethyl dihydropterin in the cytosol. 2-amino-4-hydroxy-6-(D-erythro-1,2,3-trihydroxypropyl)-7,8-dihydropteridine glycolaldehyde-lyase (EC 4.1.2.25), encoded by SGP1_RS02420. KEGG R03504.
- ATP + 6-hydroxymethyl dihydropterin ⇌ AMP + H+ + 2-Amino-4-hydroxy-6-hydroxymethyl-7-8-dihydropteridinediphosphate in the cytosol. ATP:2-amino-4-hydroxy-6-hydroxymethyl-7,8-dihydropteridine 6'-pyrophosphotransferase (EC 2.7.6.3), encoded by SGP1_RS04360. KEGG R03503.